One subsystem of 61621 (GEMsforTrophicLevels), a genome-scale metabolic model of Rhinopithecus bieti: 1648 reactions (part 2 of 2).

Boundary reactions, extracellular, both ways: Isolecyl-Aspartate; Isolecyl-Glutaminyl-Glutamate; Isolecyl-Glycyl-Arginine; Isolecyl-Prolyl-Lysine; Isolecyl-Seryl-Arginine; Isolecyl-Tryptophanyl-Tyrosine; Leucyl-Alanyl-Arginine; Leucyl-Asparaginyl-Aspartate; Leucyl-Aspartyl-Lysine; Leucyl-Leucyl-Tryptophan; Leucyl-Proline; Leucyl-Prolyl-Arginine; Leucyl-Seryl-Tryptophan; Leucyl-Tryptophan; Leucyl-Tryptophanyl-Arginine; Leucyl-Tyrosyl-Tyrosine; Leucyl-Valine; Lysyl-Arginyl-Leucine; Lysyl-Cysteinyl-Histidine; Lysyl-Glutaminyl-Phenylalanine; Lysyl-Glutamyl-Glutamate; Lysyl-Lysyl-Lysine; Lysyl-Phenylalanyl-Isoleucine; Lysyl-Tryptophanyl-Arginine; Lysyl-Tyrosyl-Isoleucine; Lysyl-Valyl-Phenylalanine; Lysyl-Valyl-Tryptophan; Methionyl-Arginyl-Leucine; Methionyl-Asparaginyl-Tyrosine; Methionyl-Glutaminyl-Tyrosine; Methionyl-Glycyl-Arginine; Methionyl-Histidyl-Lysine; Methionyl-Methionyl-Isoleucine; Methionyl-Phenylalanyl-Arginine; Methionyl-Tryptophanyl-Phenylalanine; Phenylalanyl-Asparaginyl-Methionine; Phenylalanyl-Aspartate; Phenylalanyl-Glutaminyl-Phenylalanine; Phenylalanyl-Leucine; Phenylalanyl-Leucyl-Aspartate; Phenylalanyl-Leucyl-Histidine; Phenylalanyl-Lysyl-Alanine; Phenylalanyl-Lysyl-Proline; Phenylalanyl-Phenylalanine; Phenylalanyl-Phenylalaninyl-Asparagine; Phenylalanyl-Phenylalaninyl-Threonine; Phenylalanyl-Prolyl-Arginine; Phenylalanyl-Seryl-Tryptophan; Phenylalanyl-Threonyl-Lysine; Phenylalanyl-Tryptophanyl-Leucine; Phenylalanyl-Tyrosine; Phenylalanyl-Tyrosinyl-Glutamine; Phenylalanyl-Tyrosinyl-Lysine; Prolyl-Arginyl-Aspartate; Prolyl-Arginyl-Cysteine; Prolyl-Asparaginyl-Cysteine; Prolyl-Cysteine; Prolyl-Glutaminyl-Proline; Prolyl-Glutamatsyl-Lysine; Prolyl-Histidine; Prolyl-Histidyl-Tyrosine; Prolyl-Leucyl-Arginine; Prolyl-Lysyl-Proline; Prolyl-Phenylalanine; Prolyl-Prolyl-Arginine; Prolyl-Prolyl-Proline; Prolyl-Tryptophanyl-Lysine; Prolyl-Tryptophanyl-Threonine; Prolyl-Valyl-Glutamine; Seryl-Arginyl-Alanine; Seryl-Arginyl-Tryptophan; Seryl-Cysteinyl-Arginine; Seryl-Glycyl-Glutamate; Seryl-Lysyl-Histidine; Seryl-Phenylalanyl-Lysine; Seryl-Tryptophanyl-Histidine; Threonyl-Arginyl-Tyrosine; Threonyl-Asparaginyl-Tyrosine; Threonyl-Glutaminyl-Glutamate; Threonyl-Glutaminyl-Tyrosine; Threonyl-Histidinyl-Histidine; Threonyl-Isoleucyl-Arginine; Threonyl-Methionyl-Arginine; Threonyl-Phenylalanyl-Arginine; Threonyl-Seryl-Arginine; Threonyl-Threonyl-Arginine; Threonyl-Tyrosyl-Methionine; Tryptophanyl-Alanyl-Proline; Tryptophanyl-Arginyl-Alanine; Tryptophanyl-Aspartyl-Aspartate; Tryptophanyl-Glutaminyl-Glutamine; Tryptophanyl-Glutamyl-Glycine; Tryptophanyl-Glutamyl-Leucine; Tryptophanyl-Glutamyl-Proline; Tryptophanyl-Glutamyl-Tyrosine; Tryptophanyl-Glycyl-Leucine; Tryptophanyl-Glycyl-Phenylalanine; Tryptophanyl-Glycyl-Valine; Tryptophanyl-Histidyl-Methionine; Tryptophanyl-Isoleucyl-Lysine; Tryptophanyl-Isoleucyl-Tryptophan; Tryptophanyl-Leucyl-Valine; Tryptophanyl-Lysine; Tryptophanyl-Methionyl-Arginine; Tryptophanyl-Methionyl-Valine; Tryptophanyl-Phenylalanine; Tryptophanyl-Prolyl-Glycine; Tryptophanyl-Prolyl-Leucine; Tryptophanyl-Prolyl-Valine; Tryptophanyl-Seryl-Tyrosine; Tryptophanyl-Threonyl-Glutamate; Tryptophanyl-Threonyl-Isoleucine; Tryptophanyl-Threonyl-Tyrosine; Tryptophanyl-Tyrosyl-Glutamine; Tryptophanyl-Tyrosyl-Tyrosine; Tryptophanyl-Valyl-Aspartate; Tyrosyl-Alanine; Tyrosyl-Alaninyl-Phenylalanine; Tyrosyl-Arginyl-Glutamate; Tyrosyl-Arginyl-Serine; Tyrosyl-Aspartyl-Arginine; Tyrosyl-Cysteinyl-Glycine; Tyrosyl-Cysteinyl-Threonine; Tyrosyl-Glutamate; Tyrosyl-Leucyl-Arginine; Tyrosyl-Phenylalanyl-Tyrosine; Tyrosyl-Threonine; Tyrosyl-Tryptophanyl-Phenylalanine; Tyrosyl-Tyrosine; Tyrosyl-Valyl-Methionine; Valyl-Arginyl-Glycine; Valyl-Histidyl-Asparagine; Valyl-Leucyl-Phenylalanine; Valyl-Lysyl-Tyrosine; Valyl-Phenylalanyl-Arginine; Valyl-Prolyl-Tryptophan; Valyl-Seryl-Arginine; Valyl-Tryptophanyl-Phenylalanine; Valyl-Tryptophanyl-Valine; Valyl-Valine; Tryptophanyl-Glycyl-Aspartate; SM pool; Hexanoate (N-C6:0); L-Homocystine; core 4; F1alpha; D-Galactosamine; glcnac-alpha-1,4-core 1; Menaquinone-10; Menaquinone-11.

Boundary reactions, extracellular, both ways: Menaquinone-7; Menaquinone-9; de-Fuc form of PA6 (wo peptide linkage); lipoamide; N-acetylgalactosamine; N-acetylneuraminate; creatine-phosphate; cis-aconitate; azelaic acid; phosphatidate-LD-TAG pool; O-methylhippurate; glycogenin G4G4; 3alpha,7alpha-dihydroxy-5beta-cholestanate; 3alpha,7alpha,12alpha-trihydroxy-5beta-cholestanate; 5beta-cholestane-3alpha,7alpha,26-triol; 7alpha-hydroxycholest-4-en-3-one; 7alpha,12alpha-dihydroxycholest-4-en-3-one; 7-Ketolithocholate; 2-oxobutyrate; Glutarate; D-gluconic acid; fumarate; Glycylleucine; Glycyl-Phenylalanine; Glycylproline; malate; PPi; indoleacetate; NH4+; galactitol; D-glucarate; glucuronate; maltohexaose; putrescine; spermidine; xanthine; 4-hydroxybenzoate; 3,4-dihydroxyphenylacetate; Menaquinone-8; Indole; Methanethiol; phenylpyruvate; tyramine; 2-hydroxyphenylacetate; lanosterol; vanillylmandelate; glyoxalate; 2-methylbutyrylglycine; 3-methylcrotonoylglycine; isovalerylglycine; N-Acetyl-Tyrosine; Succinylacetone; Vanil-Lactate; N-Acetylvanilalanine; 2-Hydroxy-3-Methyl-Valerate; 2-Hydroxy-Isovalerate; 2-Methyl-3-Hydroxy-Butyrate; 2-Methyl-3-Hydroxy-Valerate; 3-Hydroxy-3-Methyl-Glutarate; 3-Methyl-Glutaconate; 3-Methyl-Glutarate; Propionyl-Glycine; Mevalonate-Lactone; Tiglyl Glycine; 3-Hydroxy-Glutarate; Glutaconate; 3-Hydroxyisovaleric Acid; 3-Hydroxy-Adipate; 3-Hydroxy-Sebacic Acid; 3-Hydoxy-Suberic Acid; 5-Hydroxyhexanoic Acid; 7-Hydroxy-Octanoate; Ethylmalonic Acid; Hexanoyl-Glycine; Methyl-Succinate; Suberyl-Glycine; 4-Hydroxy-Butyrate; 2-Hydroxy-Isocaproate; 2-Hydroxy-Glutarate; 7Z,10Z-Hexadecadienoic Acid; (Z,Z,Z)-7,10,13-Hexadecatrienoic Acid; Trans-Delta-2-Heptadecanoic Acid; Trans,Cis,Cis-2,11,14-Eicosatrienoic Acid; 5,8,11,14,17-Eicosapentenoic Acid; isobutyrylglycine; N-acetyl-L-cysteine; 4-coumarate; succinate semialdehyde; 15(R)-HEPE; ecgonine-methyl ester; 12-hydroxy-arachidonate; 18-hydroxy-arachidonate; squalene; 5-guanidino-2-oxopentanoate; 4-androstene-3,17-dione; dehydroepiandrosterone; 16alpha-hydroxydehydroepiandrosterone; 5alpha-androstane-3,17-dione; 5alpha-androstane-3alpha,17beta-diol; estrone; 2-hydroxyestrone; 2-hydroxyestradiol-17beta; 2-methoxyestrone; 2-methoxyestradiol-17beta; 21-hydroxyallopregnanolone; 11-deoxycortisol; 11-deoxycorticosterone; pregnenolone; allopregnanolone; 17alpha-hydroxyprogesterone; 17alpha-hydroxypregnenolone; 5alpha-pregnane-3,20-dione; cholesterol-ester-palm; pregnenolone sulfate; 17alpha-hydroxypregnenolone sulfate; 24-hydroxycholesterol; 26-hydroxycholesterol; 25-hydroxycholesterol; desmosterol; cholesterol-sulfate; 3-iodo-L-tyrosine; 3,5-diiodo-L-tyrosine; 13-cis-retinoate; 9-cis-retinoate; 2,5-dihydroxybenzoate; 3,4-dihydroxymandelate; formyl-N-acetyl-5-methoxykynurenamine; peroxynitrite; (18R)-HEPE; 5(S)-HEPE; 5,15-DiHETE; 15-deoxy-prostaglandin J2; 11-dehydro-thromboxane B2; 4-hydroxy-2-nonenal; homocysteine-thiolactone; gamma-glutamyl-cysteine; N8-acetylspermidine; 5-methoxytryptophol; melatonin; 6-hydroxymelatonin; tryptamine; picolinic acid; N-methylsalsolinol; salsolinol; uroporphyrin I; N-methylhistamine; porphobilinogen; 1,3-diaminopropane; methylamine; propane-1,2-diol.

Boundary reactions, extracellular, both ways: S-adenosylmethioninamine; L-xylulose; D-xylulose; malonic-dialdehyde; sphingosine; hexadecenoylcarnitine(9); imidazole-4-acetate; 5-hydroxytryptophol; 5,10-methylene-THF; protoporphyrin; aminoacetone; quinonoid dihydrobiopterin; sphinganine; selenomethionine; N1-acetylspermidine; calcitriol; pristanic acid; 12,13-hydroxyoctadec-9(z)-enoate; 9,10-hydroxyoctadec-12(Z)-enoate; fructose-1,6-bisphosphate; cocaine; 5-amino-2-oxopentanoic acid; Very Low Density Lipoprotein; Intermediate Density Lipoprotein; Low Density Lipoprotein; High Density Lipoprotein; apoB100; apoC1; apoC2; apoC3; apoE; Dopamine 4-O-Sulphate; Dopamine-4-O-Glucuronide; Dopamine-3-O-Glucuronide; 4-S-Glutathionyl-5,6-Dihydroxyindoline; 5-S-Cysteinyldopamine; 5-S-glutathionyl-dopamine; 6,7-dihydroxy-1,2,3,4-tetrahydroisoquinoline; 1,2-dehydrosalsolinol; GD3; glucosylceramide pool; GM3; CMP-N-acetylneuraminate; GD2; GD1a; 3,4-Dihydroxyphenylethanol; 12-Dehydrocholic acid; 12-Oxodeoxycholic acid; 12oxo-3alpha,7alpha-Dihydroxy-5beta-cholan-24-oic acid; 3-Dehydrochenodeoxychollyc acid; 7oxo-3alpha-hydroxy-5beta-cholan-24-oic acid; 3-Dehydrocholic acid; 3oxo-7alpha,12alpha-Dihydroxy-5beta-cholan-24-oic acid; 3-dehydro-Deoxycholate; 3-dehydro-Lithocholate; 7-Dehydrochenodeoxycholic acid; 7oxo-3alpha-hydroxy-5beta-cholan-24-oic acid; 7-Dehydrocholic acid; 7-Oxodeoxycholic acid; 7oxo-3alpha,12alpha-Dihydroxy-5beta-cholan-24-oic acid; Cholic acid-24glucuronide, CA-24G; Cholic acid 3-sulfate; Chenodeoxycholic acid-24glucuronide, CDCA-24G; Chenodeoxycholic acid-3glucuronide, CDCA-3G; Coprostanol; Deoxycholic acid-24glucuronide, CDA-24G; Deoxycholic acid-3glucuronide, CDA-3G; Deoxycholic acid 3-sulfate; Glycocholic acid 3-sulfate; Glycochenodeoxycholic acid 3-sulfate; Glycodeoxycholic acid 3-sulfate; Glycoursodeoxycholic acid 3-sulfate; Hyocholic acid-24glucuronide, HCA-24G; Hyocholic acid-6glucuronide, HCA-6G; Hyodeoxycholic acid-24glucuronide, HDCA-24G; Hyodeoxycholic acid-6glucuronide, HDCA-6G; Hyocholic acid; gamma-Muricholate; Isochenodeoxycholic acid; 3beta,7alpha-Dihydroxy-5beta-cholanic acid; Isochenodeoxycholic acid; 3beta,7alpha,12alpha-Trihydroxy-5beta-cholanic acid; Lithocholic acid-24glucuronide, CDCA-24G; Lithocholic acid-3glucuronide, CDCA-3G; Lithocholic acid 3-sulfate; Taurocholic acid 3-sulfate; Taurochenodeoxycholic acid 3-sulfate; Taurodeoxycholic acid 3-sulfate; Taurohyocholic acid; N-(3alpha,6alpha,7alpha-Trihydroxy-5beta-cholan-24-oyl)taurine; Tauroursodeoxycholic acid 3-sulfate; Ursocholic acid; 3alpha,7beta,12alpha-Trihydroxy-5beta-cholan-24-oic acid; 3alpha,7beta,12alpha-Trihydroxy-5beta-cholanic acid; 7beta-Hydroxyisocholic acid; 7-Epicholic acid; Ursodeoxycholic acid 3-sulfate; 12-HT or M-VI, 12-hydroxy tacrolimus; 13,31-O-Didesmethyl-tacrolimus; 13-O-desmethyl tacrolimus, 13-DMT or M-I; 1,4-Dihydroxy-midazolam; 13,15-O-didesmethyl tacrolimus; 15,31-O-Didesmethyl-tacrolimus; 15-DMT or M-III, 15-O-desmethyl tacrolimus; 1-hydroxy S-ibuprofen; 1-hydroxy S-ibuprofen-glucuronide; 1'-OH-midazolam-glucuronide; 1'-OH-midazolam; 2-hydroxy-atorvastatin-acid / ortho-hydroxy-atorvastatin acid; 2-hydroxy-atorvastatin-acyl-glucuronide; 2-hydroxy-atorvastatin-lactone / ortho-hydroxy-atorvastatin lactone; 2-hydroxy-atorvastatin-lactone-glucuronide; 2-hydroxy-R-ibuprofen; 2-hydroxy-S-ibuprofen; 2-hydroxy S-ibuprofen-glucuronide; 31-DMT or M-II, 31-O-desmethyl tacrolimus; 3'-alpha,5'beta-dihydroxy-pravastatin / 3'-alpha5'beta6'beta-trihydroxy pravastatin; 3',5'-dihydrodiol-simvastatin-lactone form; 3-hydroxy R-ibuprofen; 3-hydroxy S-ibuprofen; 3-hydroxy S-ibuprofen-glucuronide; 3''-hydroxy-lovastatin acid form; 3'-S-hydroxy-pravastatin; 3'-S-hydroxy-pravastatin-tetranor; 3'-hydroxy-simvastatin-acid form; 3-alpha-iso-pravastatin; 3-hydroxy-acetaminophen; 4-beta-OH-gliclazide; 4-hydroxy-atorvastatin-acid / para-hydroxy-atorvastatin acid; 4-hydroxy-atorvastatin-lactone / para-hydroxy-atorvastatin lactone; 4-OH-midazolam-glucuronide; 4-OH-midazolam; 3-keto-5,6,-dihydroxy-pravastatin; 5,6-epoxy-3-alpha-iso-pravastatin; 5-hydroxy-fluvastatin; 5-hydroxy-fluvastatin-glucuronide; 6-alpha-OH-gliclazide; 6-beta-OH-gliclazide; 6-beta-OH-gliclazide-glucuronide; 6'-beta-carboxy-simvastatin-acid form; 6-epipravastatin; 6'-beta-hydroxy-lovastatin lactone form; 6'-beta-hydroxy-methyl-simvastatin-acid form; 6'-beta-hydroxy simvastatin acid; 6'-exomethylene-lovastatin-acid form; 6'-exomethylene-lovastatin lactone form; 6-hydroxy-fluvastatin; 6-hydroxy-fluvastatin-glucuronide; 7-alpha-OH-gliclazide; 7-beta-OH-gliclazide; 7-beta-OH-gliclazide-glucuronide; 7-hydroxy-3-alpha-iso-pravastatin; acetaminophen/paracetamol; Acetaminophen glucuronide; acetaminophen-glutathione-conjugate; allopurinol; AM19 (cyclosporine); AM1A4N (cyclosporine); AM1Ac (cyclosporine); AM1A (cyclosporine); AM1AL (cyclosporine); AM1c4N9 (cyclosporine); AM1c9 (cyclosporine); AM1c (cyclosporine); AM1c-glucuronide (cyclosporine).

Boundary reactions, extracellular, both ways: AM1 (cyclosporine); AM4N9 (cyclosporine); AM4N (cyclosporine); AM9 (cyclosporine); atorvastatin-acid; atorvastatin-lactone; R-carboxy ibuprofen; S-carboxy ibuprofen; S-carboxy ibuprofen glucuronide; carboxy-gliclazide; cerivastatin; cerivastatin-M1; cerivastatin-M23; cerivastatin-M24; cyclosporine; cyclosporine-sulphate; cysteine-conjugate-acetaminophen; deoxy-fluvastatin-dinor; N-desisopropyl-fluvastatin; dehydro-gliclazide; desacyl dehydro-pravastatin; 31-O-Desmethyl,19-Hydroxy,37, 39-Epoxy-tacrolimus; fluvastatin; des-isopropyl-dihydro-fluvastatin-tetranor; des-isopropyl-dihydro-fluvastatin-tetranor-glucuronide; glucuronide-conjugate of 3-methoxy-acetaminophen; Gliclazide; glucuronide-thiomethyl-acetaminophen conjugate; ibuprofen-R; ibuprofen-S; ibuprofen acyl glucuronide; 3'-hydroxy-iso-delta-4',5'-hydroxy acid form of lovastatin; Losartan-E3174/ losartan-M6; Losartan; Losartan-N1-glucuronide; Losartan-M1; Losartan-M2; Losartan-M4 (glucuronide derivative); Losartan-M5; Losartan-N2-glucuronide / Losartan-M7; lovastatin lactone form; Midazolam; Midazolam-glucuronide; acetaminophen-mercapturate-conjugate/N-acetyl-cysteine-acetaminophen; Methyl-hydroxy-gliclazide; N-desmethyl-rosuvastatin; acid metabolite of nifedipine; lactone form of nifedipine; Nitropyridine metabolite of nifedipine; hydroxy metabolite of nifedipine; oxypurinol; oxypurinol-1-riboside; oxypurinol-7-riboside; des-isoproylpropionic-acid-fluvastatin; pitavastatin; pitavastatin-lactone; pitavastatin-M3; pravastatin; pravastatin glucuronide; rosuvastatin; rosuvastatin-5S-lactone; sulphate-conjugate-3-methoxy-acetaminophen; simvastatin lactone form; simvastatin dihydroxy acid form; sulphate-conjugate of thiomethyl-acetaminophen; sulphate-conjugate-acetaminophen; Tacrolimus; taurine conjugate of S-ibuprofen; threo-isomer of fluvastain; trans-lactone-fluvastatin; Torasemide; Torasemide-M1; Torasemide-M3; Torasemide-M5; triol metabolite of pravastatin; thiomethyl-sulphoxide-acetaminophen-glucuronide; thiomethyl-sulphoxide-acetaminophen-sulphate; 1-alpha,25-dihydroxyvitamin D2; 2-arachidonoylglycerol; TAG-chylomicron pool; 1,2-diacylglycerol-chylomicron pool; fatty acid-chylomicron pool; 1-acylglycerol-chylomicron pool; 1,2-diacylglycerol-VLDL pool; fatty acid-VLDL pool; 1-acylglycerol-VLDL pool; fatty acid-uptake pool; (10Z)-heptadecenoic acid; (11Z,14Z)-eicosadienoic acid; (11Z,14Z,17Z)-eicosatrienoic acid; (13Z)-eicosenoic acid; (13Z)-octadecenoic acid; (13Z,16Z)-docosadienoic acid; (7Z)-octadecenoic acid; (7Z)-tetradecenoic acid; 10,13,16,19-docosatetraenoic acid; 10,13,16-docosatriynoic acid; 12,15,18,21-tetracosatetraenoic acid; 13,16,19-docosatrienoic acid; 7-palmitoleic acid; 8,11-eicosadienoic acid; 9-eicosenoic acid; 9-heptadecylenic acid; cis-cetoleic acid; henicosanoic acid; mead acid; nonadecylic acid; physeteric acid; tricosanoic acid; tridecylic acid; ximenic acid; activation-ppara; bile-PC pool; carbonate; retinyl palmitate; Li+; guanidine; metformin; quinidine; Mg2+; Cu2+; cimetidine; biomass; 20-hydroxy-arachidonate; chenodiol; LacCer pool; Chylomicron Lipoprotein; steroids; xenobiotics; arachidonate derivatives; 1,2-diacylglycerol-LD-PC pool; N-formyl-L-glutamate; alpha-muricholic acid; beta-muricholic acid; dehydrocholic acid; tauro-alpha-muricholic acid; omega-muricholic acid; taurohyocholic acid; glycohyocholic acid; glycohyodeoxycholic acid; glycodehydrocholic acid; hyocholic acid; tauro-omega-muricholic acid; tauro-beta-muricholic acid; murideoxycholic acid; taurodehydrocholic acid; tauro-hyodeoxycholic acid.

Subsystem: Exchange/demand reactions